Pathway: Limonene and pinene degradation - Phenylobacterium parvum
KEGG pathway phb00903
Organism: Phenylobacterium parvum (Prokaryotes > Bacteria > Alphaproteobacteria > Phenylobacterium)
Projected from a reference pathway through KEGG orthologs, so not all of it need apply to this organism.
Only part of this genome's gene assignments is listed here.
Class: Metabolism > Metabolism of terpenoids and polyketides

[Reactions]
  Perillyl aldehyde => Perillic acid. Perillyl aldehyde + H2O + NAD+ <=> Perillic acid + NADH + H+ (R06366, EC 1.2.1.3). Catalysed by aldehyde dehydrogenase (NAD+): HYN04_02745.
  Limonene-1,2-epoxide => Limonene-1,2-diol. Limonene-1,2-epoxide + H2O <=> Limonene-1,2-diol (R05784, EC 3.3.2.8). Catalysed by limonene-1,2-epoxide hydrolase: HYN04_03115, HYN04_09985.
  (4S)-Limonene-1,2-epoxide => (1R,2R,4S)-Limonene-1,2-diol. (4S)-Limonene-1,2-epoxide + H2O <=> (1R,2R,4S)-Limonene-1,2-diol (R09387, EC 3.3.2.8). Catalysed by limonene-1,2-epoxide hydrolase: HYN04_03115, HYN04_09985.
